A KEGG organism pathway
Organism: Clostridium asparagiforme (Prokaryotes > Bacteria > Clostridia > Enterocloster)
Projected from a reference pathway through KEGG orthologs, so not all of it need apply to this organism.

Reactions
* L-Tryptophan => Indole. L-Tryptophan + H2O <=> Indole + Pyruvate + Ammonia (R00673, EC 4.1.99.1). Catalysed by tryptophanase: NQ535_06980.
* (Indol-3-yl)acetamide => Indole-3-acetate. (Indol-3-yl)acetamide + H2O <=> Indole-3-acetate + Ammonia (R03096, EC 3.5.1.4). Catalysed by amidase: NQ535_25340.
* 2-Oxoadipate => Glutaryl-CoA. 2-Oxoadipate + CoA + NAD+ <=> Glutaryl-CoA + CO2 + NADH + H+ (R01933, EC 1.2.1.-). Catalysed by dihydrolipoyl dehydrogenase: lpdA (NQ535_00290).

Name of this pathway: Tryptophan metabolism - Clostridium asparagiforme
KEGG pathway casp00380
Class: Metabolism > Amino acid metabolism
